Organism: Mycolicibacterium neoaurum VKM Ac-1815D. Proteins placed by automatic annotation (unreviewed entries).

Sub-pathway: sn-glycerol 3-phosphate from glycerol
Step 1 of 1: glycerol kinase (EC 2.7.1.30). Genes: glpK (D174_07190, V5X9L1)
  glycerol + ATP = sn-glycerol 3-phosphate + ADP + H(+) [RHEA:21644]

Pathway: glycerol degradation via glycerol kinase pathway (polyol metabolism) in Mycolicibacterium neoaurum VKM Ac-1815D.
